158841.3 (emmamglass/ProbioticsAndWomensHealth): Pyrimidine metabolism
Organism: Leminorella richardii
51 reactions and 54 genes.
The model file names no subsystems; reactions are grouped by the subsystem or pathway that their identifiers have in BiGG, VMH, KEGG or MetaCyc, so a group may be only a fragment of its pathway.
The model names genes by KEGG entries, such as lri:NCTC12151_00457. These are probably homologs, not this organism's own genes.

1. Dcmp Aminohydrolase (rxn31917_c), EC 3.5.4.12
   dCMP + H2O + H+ ⇌ NH3 + dUMP  (cytosol)
   Genes: lri:NCTC12151_00457 or tam:Theam_0774

2. ATP:dUMP phosphotransferase (rxn30447_c), EC 2.7.4.4, 2.7.4.9
   ATP + H+ + dUMP ⇌ dUDP + ADP  (cytosol)
   Genes: lri:NCTC12151_01918

3. 2'-Deoxyuridine 5'-diphosphate:oxidized-thioredoxin (rxn30431_c), EC 1.17.4.1
   UDP + trdrd ⇌ H2O + dUDP + trdox  (cytosol)
   Genes: lri:NCTC12151_01294 or mthn:4412656_03530 or lri:NCTC12151_01295

4. Dudp Phosphotransferase (rxn33340_c), EC 2.7.4.6
   ATP + dUDP ⇌ ADP + dUTP  (cytosol)
   Genes: lri:NCTC12151_00879

5. Dutp Pyrophosphatase (rxn32257_c), EC 3.6.1.19, 3.6.1.23
   dUTP + H2O → PPi + 2 H+ + dUMP  (cytosol)
   Genes: lri:NCTC12151_00513 or lri:NCTC12151_00135 or cst:CLOST_0588

6. 5'-Nucleotidase (Dump) (rxn29956_c), EC 3.1.3.5
   H2O + dUMP → Deoxyuridine + Phosphate  (cytosol)
   Genes: lri:NCTC12151_01114 or csh:Closa_3590 or lri:NCTC12151_02064 or bana:BARAN1_0251 or lri:NCTC12151_01240

7. Deoxycytidine aminohydrolase (rxn01800_c), EC 3.5.4.14, 3.5.4.5
   H2O + H+ + Deoxycytidine ⇌ NH3 + Deoxyuridine  (cytosol)
   Genes: dau:Daud_2046

8. 5,10-Methylenetetrahydrofolate:dUMP C-methyltransferase (rxn32556_c), EC 2.1.1.45
   5-10-Methylenetetrahydrofolate + dUMP → Dihydrofolate + dTMP  (cytosol)
   Genes: lri:NCTC12151_00668

9. Thymidylate Kinase (rxn33672_c), EC 2.7.4.12, 2.7.4.13, 2.7.4.9
   dTMP + ATP + H+ ⇌ dTDP + ADP  (cytosol)
   Genes: lri:NCTC12151_01918

10. Dtdp Phosphotransferase (rxn32898_c), EC 2.7.4.6
   ATP + dTDP ⇌ TTP + ADP  (cytosol)
   Genes: lri:NCTC12151_00879

11. 5'-nucleotidase (dTMP) (rxn29955_c), EC 3.1.3.35, 3.1.3.5
   H2O + dTMP → Thymidine + Phosphate  (cytosol)
   Genes: lri:NCTC12151_01114 or csh:Closa_3590 or lri:NCTC12151_02064 or bana:BARAN1_0251 or lri:NCTC12151_01240

12. Thymidine:Phosphate Deoxy-Alpha-D-Ribosyltransferase (rxn01146_c), EC 2.4.2.2, 2.4.2.4
   Phosphate + Thymidine ⇌ deoxyribose-1-phosphate + Thymine  (cytosol)
   Genes: lri:NCTC12151_01879

13. 5-Methylcytosine aminohydrolase (rxn01025_c), EC 3.5.4.1
   5-Methylcytosine + H2O + H+ ⇌ Thymine + NH3  (cytosol)
   Genes: ecli:ECNIH5_19525 or lri:NCTC12151_00276

14. Dctp Deaminase (rxn32567_c), EC 3.5.4.13
   H2O + H+ + dCTP ⇌ NH3 + dUTP  (cytosol)
   Genes: lri:NCTC12151_01334

15. Thioredoxin Reductase (Nadph) (rxn32758_c), EC 1.6.4.5, 1.8.1.9
   trdox + NADPH + H+ ⇌ trdrd + NADP  (cytosol)
   Genes: chy:CHY_0560 or lri:NCTC12151_01393 or ipo:Ilyop_2474 or mhad:B586_16720 or mpro:BJP34_34250

16. 2'-Deoxycytidine diphosphate:oxidized-thioredoxin 2'-oxidoreductase (rxn30430_c), EC 1.17.4.1
   CDP + trdrd ⇌ H2O + dCDP + trdox  (cytosol)
   Genes: lri:NCTC12151_01294 or mthn:4412656_03530 or lri:NCTC12151_01295

17. Cytidylate Kinase (rxn28376_c), EC 2.7.4.14, 2.7.4.25
   ATP + H+ + dCMP ⇌ dCDP + ADP  (cytosol)
   Genes: lri:NCTC12151_01421

18. Dcdp Phosphotransferase (rxn32308_c), EC 2.7.4.6
   ATP + dCDP ⇌ dCTP + ADP  (cytosol)
   Genes: lri:NCTC12151_00879

19. OPRT (rxn38243_c), EC 2.4.2.10
   Orotidylic acid + PPi + H+ ⇌ Orotate + PRPP  (cytosol)
   Genes: lri:NCTC12151_00093

20. UMP diphosphorylase (rxn29942_c), EC 2.4.2.9
   Uracil + PRPP → PPi + H+ + UMP  (cytosol)
   Genes: lri:NCTC12151_00969

21. Ump Kinase (rxn32095_c), EC 2.7.4.14, 2.7.4.22, 2.7.4.4
   ATP + H+ + UMP ⇌ ADP + UDP  (cytosol)
   Genes: lri:NCTC12151_01421 or lri:NCTC12151_00717

22. Rxnqt-4150 (rxn31059_c), EC 3.1.3.5
   H2O + UMP → Uridine + Phosphate  (cytosol)
   Genes: lri:NCTC12151_01114 or csh:Closa_3590 or lri:NCTC12151_02064 or bana:BARAN1_0251

23. Cytidine Deaminase (rxn33463_c), EC 3.5.4.5
   H2O + H+ + Cytidine ⇌ NH3 + Uridine  (cytosol)
   Genes: dau:Daud_2046

24. Uridine:Phosphate Alpha-D-Ribosyltransferase (rxn01366_c), EC 2.4.2.2, 2.4.2.3
   Phosphate + Uridine ⇌ Uracil + Ribose 1-phosphate  (cytosol)
   Genes: lri:NCTC12151_01879

25. Cytidine:orthophosphate alpha-D-ribosyltransferase (rxn01648_c), EC 2.4.2.2
   Cytosine + Ribose 1-phosphate → Phosphate + Cytidine  (cytosol)
   Genes: lri:NCTC12151_01879

26. Cytidine ribohydrolase (rxn15306_c), EC 3.2.2.-, 3.2.2.8
   Cytidine + H2O ⇌ Cytosine + beta-D-Ribofuranose  (cytosol)
   Genes: lri:NCTC12151_01991

27. Cytidine-5'-Monophosphate Phosphoribohydrolase (rxn15049_c), EC 3.2.2.10
   H2O + CMP ⇌ Cytosine + alpha-D-Ribose 5-phosphate  (cytosol)
   Genes: lri:NCTC12151_00696

28. Cytosine aminohydrolase (rxn00717_c), EC 3.5.4.1
   H2O + H+ + Cytosine → Uracil + NH3  (cytosol)
   Genes: ecli:ECNIH5_19525 or lri:NCTC12151_00276

29. (S)-Dihydroorotate:Nad+ Oxidoreductase (rxn01361_c), EC 1.3.1.14, 1.3.3.2
   NAD + S-Dihydroorotate ⇌ NADH + H+ + Orotate  (cytosol)
   Genes: pdm:ADU72_0707 or metc:MTCT_1105 or pdl:Pyrde_0797

30. (S)-dihydroorotate:quinone oxidoreductase (rxn31423_c), EC 1.3.5.2
   S-Dihydroorotate + Chinone ⇌ Orotate + Quinol  (cytosol)
   Genes: lri:NCTC12151_01443

31. Udpglucose Pyrophosphohydrolase (rxn29978_c), EC 3.6.1.45, 3.6.1.8, 3.6.1.9
   UDP-glucose + H2O → Glucose-1-phosphate + 2 H+ + UMP  (cytosol)
   Genes: lri:NCTC12151_02417

32. CARBPSYN-RXN (rxn38060_c), EC 6.3.5.5
   H2CO3 + H2O + 2 ATP + L-Glutamine → Carbamoylphosphate + 2 ADP + Phosphate + L-Glutamate + 2 H+  (cytosol)
   Genes: haxi:HAALTHF_04080n or lri:NCTC12151_02657 or lri:NCTC12151_02656

33. ASPCARBTRANS-RXN (rxn35448_c), EC 2.1.3.2
   L-Aspartate + Carbamoylphosphate → Phosphate + H+ + N-Carbamoyl-L-aspartate  (cytosol)
   Genes: lri:NCTC12151_00711 or prag:EKN56_04035

34. Dihydroorotase (rxn35449_c), EC 3.5.2.3
   N-Carbamoyl-L-aspartate + H+ ⇌ S-Dihydroorotate + H2O  (cytosol)
   Genes: lri:NCTC12151_00952 or lri:NCTC12151_01659 or lri:NCTC12151_00713 or mesm:EJ066_07070

35. Cytidylate Kinase (rxn27766_c), EC 2.7.4.14, 2.7.4.25
   ATP + CMP + H+ ⇌ CDP + ADP  (cytosol)
   Genes: lri:NCTC12151_01421

36. ATP:CDP phosphotransferase (rxn32981_c), EC 2.7.4.6
   ATP + CDP ⇌ ADP + CTP  (cytosol)
   Genes: lri:NCTC12151_00879

37. Ctp Diphosphohydrolase (Diphosphate-Forming) (rxn00367_c), EC 3.6.1.-, 3.6.1.65, 3.6.1.8
   CTP + H2O → CMP + PPi + 2 H+  (cytosol)
   Genes: lri:NCTC12151_02417

38. CTP aminohydrolase (rxn00407_c), EC 3.5.4.13
   H2O + CTP + H+ ⇌ NH3 + UTP  (cytosol)
   Genes: lri:NCTC12151_01334

39. CTP synthase (rxn33242_c), EC 6.3.4.2
   UTP + H2O + ATP + L-Glutamine → CTP + ADP + Phosphate + L-Glutamate + 2 H+  (cytosol)
   Genes: lri:NCTC12151_02416 or hhm:BN341_18130

40. Utp:Ammonia Ligase (Adp-Forming) (rxn32058_c), EC 6.3.4.2
   ATP + NH3 + UTP → ADP + Phosphate + CTP + 2 H+  (cytosol)
   Genes: lri:NCTC12151_02416 or hhm:BN341_18130

41. Uridine triphosphate pyrophosphohydrolase (rxn00463_c), EC 3.6.1.19, 3.6.1.8
   H2O + UTP → UMP + PPi + 2 H+  (cytosol)
   Genes: lri:NCTC12151_02417

42. ATP:UDP phosphotransferase (rxn33550_c), EC 2.7.4.6
   ATP + UDP ⇌ ADP + UTP  (cytosol)
   Genes: lri:NCTC12151_00879

43. 5'-Nucleotidase (Dcmp) (rxn29952_c), EC 3.1.3.-, 3.1.3.5
   H2O + dCMP → Deoxycytidine + Phosphate  (cytosol)
   Genes: lri:NCTC12151_01114 or csh:Closa_3590 or lri:NCTC12151_02064 or bana:BARAN1_0251 or lri:NCTC12151_01240

44. Cytidine-5'-Monophosphate Phosphohydrolase (rxn32982_c), EC 3.1.3.5, 3.1.3.91
   H2O + CMP → Phosphate + Cytidine  (cytosol)
   Genes: lri:NCTC12151_01114 or csh:Closa_3590 or lri:NCTC12151_02064 or bana:BARAN1_0251

45. Atp:2'-Deoxy-5-Hydroxymethylcytidine-5'-Diphosphate Phosphotransferase (rxn00107_c), EC 2.7.4.6
   2'-Deoxy-5-hydroxymethylcytidine-5'-diphosphate + ATP ⇌ 2'-Deoxy-5-hydroxymethylcytidine-5'-triphosphate + ADP  (cytosol)
   Genes: lri:NCTC12151_00879

46. 3-Hydroxypropionate:Nadp+ Oxidoreductase (rxn16149_c), EC 1.1.1.-, 1.1.1.298
   Hydracrylic acid + NADP ⇌ 3-Oxopropanoate + NADPH + H+  (cytosol)
   Genes: lri:NCTC12151_01847

47. (Z)-3-ureidoacrylate-peracid amidohydrolase (rxn16794_c), EC 3.5.1.-, 3.5.1.110
   (2Z)-3-(carbamoylamino)prop-2-eneperoxoic acid + H2O ⇌ (2Z)-3-aminoprop-2-eneperoxoic acid + H+ + Carbamate  (cytosol)
   Genes: avr:B565_0919 or sen:SACE_1113

48. Ureidoacrylate Amidohydrolase (rxn16826_c), EC 3.5.1.110
   (2Z)-3-(carbamoylamino)prop-2-enoate + H2O → (2Z)-3-aminoprop-2-enoate + H+ + Carbamate  (cytosol)
   Genes: avr:B565_0919 or sen:SACE_1113

49. Beta-ureidopropionase (rxn33392_c), EC 3.5.1.6
   3-Ureidopropanoate + H2O + 2 H+ → CO2 + NH3 + beta-Alanine  (cytosol)
   Genes: lri:NCTC12151_01642 or rbn:RBXJA2T_00395

50. 3-Ureidoisobutyrate amidohydrolase (rxn15490_c), EC 3.5.1.6
   3-Ureidoisobutyrate + H2O + 2 H+ → L-3-Amino-isobutyrate + CO2 + NH3  (cytosol)
   Genes: lri:NCTC12151_01642 or rbn:RBXJA2T_00395

51. ODCase (rxn38244_c), EC 4.1.1.23
   H+ + Orotidylic acid → CO2 + UMP  (cytosol)
   Genes: lri:NCTC12151_01676